A KEGG organism pathway
Organism: Acidithiobacillus ferrooxidans ATCC 53993 (Prokaryotes > Bacteria > other Pseudomonadota > Acidithiobacillus)
The steps and any description are KEGG's general ones. This genome's genes are matched to them by orthology.

Reactions
- L-Aspartate => 4-Phospho-L-aspartate. ATP + L-Aspartate <=> ADP + 4-Phospho-L-aspartate (R00480, EC 2.7.2.4). Catalysed by aspartate kinase: Lferr_0571.
- Sulfate => Adenylyl sulfate. ATP + Sulfate <=> Diphosphate + Adenylyl sulfate (R00529, EC 2.7.7.4). Catalysed by bifunctional enzyme CysN/CysC: Lferr_2586; sulfate adenylyltransferase subunit 1: Lferr_2724; sulfate adenylyltransferase subunit 2: Lferr_2585, Lferr_2723; sulfate adenylyltransferase: Lferr_0696.
- Pyruvate + L-Aspartate 4-semialdehyde => (2S,4S)-4-Hydroxy-2,3,4,5-tetrahydrodipicolinate. L-Aspartate 4-semialdehyde + Pyruvate <=> (2S,4S)-4-Hydroxy-2,3,4,5-tetrahydrodipicolinate + H2O (R10147, EC 4.3.3.7). Catalysed by 4-hydroxy-tetrahydrodipicolinate synthase: Lferr_1992.
- (2S,4S)-4-Hydroxy-2,3,4,5-tetrahydrodipicolinate => 2,3,4,5-Tetrahydrodipicolinate. 2,3,4,5-Tetrahydrodipicolinate + NAD+ + H2O <=> (2S,4S)-4-Hydroxy-2,3,4,5-tetrahydrodipicolinate + NADH + H+ (R04198, EC 1.17.1.8). Catalysed by 4-hydroxy-tetrahydrodipicolinate reductase: Lferr_2289.
- (2S,4S)-4-Hydroxy-2,3,4,5-tetrahydrodipicolinate => 2,3,4,5-Tetrahydrodipicolinate. 2,3,4,5-Tetrahydrodipicolinate + NADP+ + H2O <=> (2S,4S)-4-Hydroxy-2,3,4,5-tetrahydrodipicolinate + NADPH + H+ (R04199, EC 1.17.1.8). Catalysed by 4-hydroxy-tetrahydrodipicolinate reductase: Lferr_2289.

Other genes on the map
- Lferr_1731: aspartate-semialdehyde dehydrogenase [K00133; EC 1.2.1.11]

This pathway is Monobactam biosynthesis - Acidithiobacillus ferrooxidans ATCC 53993.
KEGG pathway afe00261
Class: Metabolism > Biosynthesis of other secondary metabolites
